MapMan bin: Vesicle trafficking > post-Golgi trafficking > vesicle tethering > Golgin-mediated tethering > golgin (GC2)
Species: Tripterygium wilfordii
Database: MapMan bin assignment (PLAZA 5.0)
Identifier: 22.3.4.10.4
Parent bin: Vesicle trafficking > post-Golgi trafficking > vesicle tethering > Golgin-mediated tethering

Genes assigned to this bin (2):
- TWI60G0918
- TWI81G0456
